Organism: Aegilops tauschii subsp. strangulata. Proteins placed by automatic annotation (unreviewed entries).

Member: succinate-semialdehyde dehydrogenase (NAD(+)) (EC 1.2.1.24); succinate-semialdehyde dehydrogenase [NAD(P)(+)] (EC 1.2.1.16). Genes: AET6Gv20397000 (A0A453NJN1)
  succinate semialdehyde + NAD(+) + H2O = succinate + NADH + 2 H(+) [RHEA:13217]

Pathway: 4-aminobutanoate degradation (amino-acid degradation) in Aegilops tauschii subsp. strangulata.
